A KEGG organism pathway
Organism: Pseudomonas eucalypticola (Prokaryotes > Bacteria > other Gammaproteobacteria > Pseudomonas)
Derived from the reference map by orthology, which does not show that the pathway is active here.

## Genes
- HWQ56_02610: TolC family outer membrane protein [K12340]
- gspD (HWQ56_14535): type II secretion system secretin GspD [K02453]
- gspD (HWQ56_14595): type II secretion system secretin GspD [K02453]
- gspD (HWQ56_18460): type II secretion system secretin GspD [K02453]
- gspF (HWQ56_14580): type II secretion system inner membrane protein GspF [K02455]
- gspF (HWQ56_14640): type II secretion system inner membrane protein GspF [K02455]
- gspF (HWQ56_18505): type II secretion system inner membrane protein GspF [K02455]
- gspG (HWQ56_14575): type II secretion system major pseudopilin GspG [K02456]
- gspG (HWQ56_14635): type II secretion system major pseudopilin GspG [K02456]
- gspG (HWQ56_18500): type II secretion system major pseudopilin GspG [K02456]
- HWQ56_14570: prepilin-type N-terminal cleavage/methylation domain-containing protein [K02457]
- HWQ56_14630: prepilin-type N-terminal cleavage/methylation domain-containing protein [K02457]
- HWQ56_18495: prepilin-type N-terminal cleavage/methylation domain-containing protein [K02457]
- HWQ56_14565: type II secretion system protein [K02458]
- HWQ56_14625: prepilin-type N-terminal cleavage/methylation domain-containing protein [K02458]
- HWQ56_18490: type II secretion system protein [K02458]
- HWQ56_14560: prepilin-type N-terminal cleavage/methylation domain-containing protein [K02459]
- HWQ56_14620: prepilin-type N-terminal cleavage/methylation domain-containing protein [K02459]
- HWQ56_18485: prepilin-type N-terminal cleavage/methylation domain-containing protein [K02459]
- HWQ56_14555: general secretion pathway protein GspK [K02460]
- HWQ56_14615: general secretion pathway protein GspK [K02460]
- HWQ56_18480: general secretion pathway protein GspK [K02460]
- HWQ56_14550: general secretion pathway protein GspL [K02461]
- pilM (HWQ56_14610): pilus assembly protein PilM [K02461]
- HWQ56_18475: general secretion pathway protein GspL [K02461]
- HWQ56_14545: general secretion pathway protein GspM [K02462]
- HWQ56_14605: general secretion pathway protein GspM [K02462]
- HWQ56_18470: type II secretion system protein M [K02462]
- tadA (HWQ56_01575): Flp pilus assembly complex ATPase component TadA [K02454; EC 7.4.2.8]
- gspE (HWQ56_14585): type II secretion system ATPase GspE [K02454; EC 7.4.2.8]
- tadA (HWQ56_14645): Flp pilus assembly complex ATPase component TadA [K02454; EC 7.4.2.8]
- gspE (HWQ56_18510): type II secretion system ATPase GspE [K02454; EC 7.4.2.8]
- secD (HWQ56_05585): protein translocase subunit SecD [K03072]
- secF (HWQ56_05590): protein translocase subunit SecF [K03074]
- secE (HWQ56_25955): preprotein translocase subunit SecE [K03073]
- secG (HWQ56_03835): preprotein translocase subunit SecG [K03075]
- secY (HWQ56_25790): preprotein translocase subunit SecY [K03076]
- yajC (HWQ56_05580): preprotein translocase subunit YajC [K03210]
- yidC (HWQ56_28740): membrane protein insertase YidC [K03217]
- secA (HWQ56_23950): preprotein translocase subunit SecA [K03070; EC 7.4.2.8]
- ftsY (HWQ56_27180): signal recognition particle-docking protein FtsY [K03110]
- secB (HWQ56_01985): protein-export chaperone SecB [K03071]
- ffh (HWQ56_05950): signal recognition particle protein [K03106; EC 3.6.5.4]
- HWQ56_02205: twin-arginine translocase TatA/TatE family subunit [K03116]
- tatB (HWQ56_02200): Sec-independent protein translocase subunit TatB [K03117]
- tatC (HWQ56_02195): twin-arginine translocase subunit TatC [K03118]
- HWQ56_05850: ShlB/FhaC/HecB family hemolysin secretion/activation protein [K11017]
- HWQ56_05845: hemagglutinin repeat-containing protein [K11016]
- HWQ56_28930: TrbC/VirB2 family protein [K03197]
- HWQ56_28780: hypothetical protein [K03200]
- HWQ56_28800: TrbG/VirB9 family P-type conjugative transfer protein [K03204]
- HWQ56_28785: type IV secretion system protein [K03201]
- HWQ56_28795: type IV secretion system protein [K03203]
- HWQ56_28805: TrbI/VirB10 family protein [K03195]
- virB11 (HWQ56_28810): P-type DNA transfer ATPase VirB11 [K03196; EC 7.4.2.8]
- HWQ56_28815: type IV secretory system conjugative DNA transfer family protein [K03205; EC 7.4.2.8]
- tssI (HWQ56_00770): type VI secretion system tip protein VgrG [K11904]
- HWQ56_00685: type VI secretion system tube protein Hcp [K11903]
- tssJ (HWQ56_00715): type VI secretion system lipoprotein TssJ [K11906]
- tssM (HWQ56_00690): type VI secretion system membrane subunit TssM [K11891]
- HWQ56_00700: ImcF-like family protein [K11891]
- HWQ56_00705: DotU family type IV/VI secretion system protein [K11892]
- tssH (HWQ56_00720): type VI secretion system ATPase TssH [K11907]

Name of this pathway: Bacterial secretion system - Pseudomonas eucalypticola
KEGG pathway pez03070
Class: Environmental Information Processing > Membrane transport

Gram-negative bacteria secrete a wide range of proteins whose functions include biogenesis of organelles, such as pilli and flagella, nutrient acquisition, virulence, and efflux of drugs and other toxins. Six distinct secretion systems have been shown to mediate protein export through the inner and outer membranes of Gram-negative bacteria. These pathways are highly conserved throughout the Gram-negative bacterial species. In Gram-positive bacteria, secreted proteins are commonly translocated across the single membrane by the Sec pathway or the two-arginine (Tat) pathway.
